Heme O biosynthesis in Vibrio fortis

Class: Porphyrin-containing compound metabolism. Proteins placed by automatic annotation (unreviewed entries).

Sub-pathway: heme O from protoheme
Step 1 of 1: heme o synthase (EC 2.5.1.141). Genes: cyoE (VFDL14_14210, A0A066UPG5)
  heme b + (2E,6E)-farnesyl diphosphate + H2O = Fe(II)-heme o + diphosphate [RHEA:28070]
